# Coenzyme metabolism > chlorophyll metabolism > chlorophyll biosynthesis

Organism: Actinidia chinensis
Source: MapMan bin assignment (PLAZA 5.0)

Coenzyme metabolism > chlorophyll metabolism > chlorophyll biosynthesis > magnesium-chelatase complex (5):
- Actinidia06934
- Actinidia07629
- Actinidia38547
- Actinidia17237
- Actinidia35977

Coenzyme metabolism > chlorophyll metabolism > chlorophyll biosynthesis > Mg-protoporphyrin IX O-methyltransferase (CHLM) (1):
Actinidia18305

Coenzyme metabolism > chlorophyll metabolism > chlorophyll biosynthesis > Mg-protoporphyrin IX monomethylester cyclase complex (4):
- Actinidia23823
- Actinidia34513
- Actinidia00883
- Actinidia38207

Coenzyme metabolism > chlorophyll metabolism > chlorophyll biosynthesis > protochlorophyllide oxidoreductase (POR) activities (6):
- Actinidia09867
- Actinidia09988
- Actinidia18758
- Actinidia26077
- Actinidia26817
- Actinidia31041

Coenzyme metabolism > chlorophyll metabolism > chlorophyll biosynthesis > chlorophyll synthase (CHLG) (1):
- Actinidia05359

Coenzyme metabolism > chlorophyll metabolism > chlorophyll biosynthesis > chlorophyllide a oxygenase (CAO) (1):
- Actinidia21326

Coenzyme metabolism > chlorophyll metabolism > chlorophyll biosynthesis > divinyl chlorophyllide-a 8-vinyl-reductase (DVR) (2):
Actinidia23426, Actinidia40226

Coenzyme metabolism > chlorophyll metabolism > chlorophyll biosynthesis > de novo phytyl-diphosphate biosynthesis (3):
Actinidia19039 Actinidia35001 Actinidia07016

Identifier: 7.13.1
Parent bin: Coenzyme metabolism > chlorophyll metabolism
Child terms with annotated genes: Coenzyme metabolism > chlorophyll metabolism > chlorophyll biosynthesis > magnesium-chelatase complex (5); Coenzyme metabolism > chlorophyll metabolism > chlorophyll biosynthesis > Mg-protoporphyrin IX O-methyltransferase (CHLM) (1); Coenzyme metabolism > chlorophyll metabolism > chlorophyll biosynthesis > Mg-protoporphyrin IX monomethylester cyclase complex (4); Coenzyme metabolism > chlorophyll metabolism > chlorophyll biosynthesis > protochlorophyllide oxidoreductase (POR) activities (6); Coenzyme metabolism > chlorophyll metabolism > chlorophyll biosynthesis > chlorophyll synthase (CHLG) (1); Coenzyme metabolism > chlorophyll metabolism > chlorophyll biosynthesis > chlorophyllide a oxygenase (CAO) (1); Coenzyme metabolism > chlorophyll metabolism > chlorophyll biosynthesis > divinyl chlorophyllide-a 8-vinyl-reductase (DVR) (2); Coenzyme metabolism > chlorophyll metabolism > chlorophyll biosynthesis > de novo phytyl-diphosphate biosynthesis (3)
